A KEGG organism pathway
Organism: Limnobacter profundi (Prokaryotes > Bacteria > Betaproteobacteria > Limnobacter)
Genes are placed on KEGG's reference pathway by orthology. The organism may not use every step.

Reaction sequence 1:
1) L-Aspartate => 4-Phospho-L-aspartate. ATP + L-Aspartate <=> ADP + 4-Phospho-L-aspartate (R00480, EC 2.7.2.4). Catalysed by aspartate kinase: HKT17_06970.
2) 4-Phospho-L-aspartate => L-Aspartate 4-semialdehyde. L-Aspartate 4-semialdehyde + Orthophosphate + NADP+ <=> 4-Phospho-L-aspartate + NADPH + H+ (R02291, EC 1.2.1.11). Catalysed by aspartate-semialdehyde dehydrogenase: asd (HKT17_06915).
3) L-Aspartate 4-semialdehyde <=> L-Homoserine. L-Homoserine + NAD+ <=> L-Aspartate 4-semialdehyde + NADH + H+ (R01773, EC 1.1.1.3). Catalysed by homoserine dehydrogenase: HKT17_06270. Alternatively: L-Homoserine + NADP+ <=> L-Aspartate 4-semialdehyde + NADPH + H+ (R01775, EC 1.1.1.3). Catalysed by homoserine dehydrogenase: HKT17_06270.
4) L-Homoserine => O-Phospho-L-homoserine. ATP + L-Homoserine <=> ADP + O-Phospho-L-homoserine (R01771, EC 2.7.1.39). Catalysed by homoserine kinase type II: HKT17_10965.
5) O-Phospho-L-homoserine => L-Threonine. O-Phospho-L-homoserine + H2O <=> L-Threonine + Orthophosphate (R01466, EC 4.2.3.1). Catalysed by threonine synthase: HKT17_06275.

Reaction sequence 2:
1) L-Aspartate => 4-Phospho-L-aspartate. Reaction R00480 (HKT17_06970), as in step 1 of reaction sequence 1.
2) 4-Phospho-L-aspartate => L-Aspartate 4-semialdehyde. Reaction R02291 (asd), as in step 2 of reaction sequence 1.
3) L-Aspartate 4-semialdehyde => L-2,4-Diaminobutanoate. L-Glutamate + L-Aspartate 4-semialdehyde <=> 2-Oxoglutarate + L-2,4-Diaminobutanoate (R06977, EC 2.6.1.76). Catalysed by diaminobutyrate-2-oxoglutarate transaminase: ectB (HKT17_04665), HKT17_12270.
4) L-2,4-Diaminobutanoate => N(gamma)-Acetyldiaminobutyrate. L-2,4-Diaminobutanoate + Acetyl-CoA <=> N(gamma)-Acetyldiaminobutyrate + CoA (R06978, EC 2.3.1.178). Catalysed by L-2,4-diaminobutyric acid acetyltransferase: ectA (HKT17_04660).
5) N(gamma)-Acetyldiaminobutyrate => Ectoine. N(gamma)-Acetyldiaminobutyrate <=> H2O + Ectoine (R06979, EC 4.2.1.108). Catalysed by L-ectoine synthase: HKT17_04670.

Reaction sequence 3 (genes listed for only part of it):
1) 3-Phospho-D-glycerate <=> 3-Phosphonooxypyruvate. Reaction R01513. No gene is listed for this step.
2) 3-Phosphonooxypyruvate <=> O-Phospho-L-serine. O-Phospho-L-serine + 2-Oxoglutarate <=> 3-Phosphonooxypyruvate + L-Glutamate (R04173, EC 2.6.1.52). Catalysed by phosphoserine aminotransferase: serC (HKT17_11135).
3) O-Phospho-L-serine => L-Serine. O-Phospho-L-serine + H2O <=> L-Serine + Orthophosphate (R00582, EC 3.1.3.3). Catalysed by phosphoserine phosphatase: serB (HKT17_09010).

Further reactions:
- Glycine <=> L-Serine. 5,10-Methylenetetrahydrofolate + Glycine + H2O <=> Tetrahydrofolate + L-Serine (R00945, EC 2.1.2.1). Catalysed by glycine hydroxymethyltransferase: HKT17_11855.
- L-Serine => Pyruvate. L-Serine <=> Pyruvate + Ammonia (R00220, EC 4.3.1.19). Catalysed by threonine dehydratase: ilvA (HKT17_01635).
- Dihydrolipoylprotein => Lipoylprotein. Dihydrolipoylprotein + NAD+ <=> Lipoylprotein + NADH + H+ (R03815, EC 1.8.1.4). Catalysed by dihydrolipoyl dehydrogenase: lpdA (HKT17_06380), lpdA (HKT17_09110).
- Ectoine => 5-Hydroxyectoine. Ectoine + 2-Oxoglutarate + Oxygen <=> 5-Hydroxyectoine + Succinate + CO2 (R08050, EC 1.14.11.55). Catalysed by ectoine hydroxylase: HKT17_04675.
- L-Threonine => 2-Oxobutanoate. L-Threonine <=> 2-Oxobutanoate + Ammonia (R00996, EC 4.3.1.19). Catalysed by threonine dehydratase: ilvA.
- L-Serine => Phosphatidylserine. CDP-diacylglycerol + L-Serine <=> CMP + Phosphatidylserine (R01800, EC 2.7.8.8). Catalysed by CDP-diacylglycerol---serine O-phosphatidyltransferase: pssA (HKT17_05810).
- L-Serine => L-Tryptophan. L-Serine + Indoleglycerol phosphate <=> L-Tryptophan + D-Glyceraldehyde 3-phosphate + H2O (R02722, EC 4.2.1.20). Catalysed by tryptophan synthase alpha chain: HKT17_06940; tryptophan synthase beta chain: trpB (HKT17_06935).
- D-Glycerate <=> Hydroxypyruvate. D-Glycerate + NAD+ <=> Hydroxypyruvate + NADH + H+ (R01388, EC 1.1.1.29). Catalysed by glycerate dehydrogenase: HKT17_02580.
- D-Glycerate => 2-Phospho-D-glycerate. D-Glycerate + ATP <=> 2-Phospho-D-glycerate + ADP (R08572, EC 2.7.1.165). Catalysed by glycerate 2-kinase: HKT17_13015.
- 2-Phospho-D-glycerate <=> 3-Phospho-D-glycerate (R01518, EC 5.4.2.11). Catalysed by 2,3-bisphosphoglycerate-dependent phosphoglycerate mutase: gpmA (HKT17_14455); 2,3-bisphosphoglycerate-dependent phosphoglycerate mutase: HKT17_11850.

This pathway is Glycine, serine and threonine metabolism - Limnobacter profundi.
KEGG pathway limn00260
Class: Metabolism > Amino acid metabolism

Serine is derived from 3-phospho-D-glycerate, an intermediate of glycolysis, and glycine is derived from serine. Threonine is an essential amino acid, which animals cannot synthesize. In bacteria and plants, threonine is derived from aspartate.

Modules complete in this genome:
- Ectoine biosynthesis, aspartate => ectoine (M00033)
- Threonine biosynthesis, aspartate => homoserine => threonine (M00018)
